AGORA2 Veillonella ratti ACS 216 V Col6b: Cell wall biosynthesis
Organism: Veillonella ratti ACS 216 V Col6b
34 reactions and 21 genes.

reaction | equation | compartment | EC | gene rule | PMID
CDPEAS: R07384 | CMP + 2 H+ + Plasmenylethanolamine <-> 1-Alkenyl-2-acylglycerol + CDP-ethanolamine(1-) | cytosol | - | g.28045.CDS.877 | -
ETHAAL: Ethanolamine ammonia-lyase | Ethanolamine -> Acetaldehyde + Ammonium | cytosol | 4.3.1.7 | g.28045.CDS.641 or g.28045.CDS.813 | -
G1PACT: glucosamine-1-phosphate N-acetyltransferase | Acetyl-CoA + D-Glucosamine 1-phosphate -> N-Acetyl-D-glucosamine 1-phosphate + CoA + H+ | cytosol | 2.3.1.157 | 883156.3.2028_5_4.peg | -
HDG3PACT: Hexadecanoyl(palmitoyl)-glycerol-3-phosphate O-acyltransferase | Glycerol 3-phosphate + fa6coa,Iso-C16:0 CoA Isohexadecanoyl-CoA <-> 1-hexadecanoyl-sn-glycerol 3-phosphate + CoA | cytosol | - | (g.28045.CDS.265 or g.28045.CDS.12) and g.28045.CDS.1701 | -
PGAMT: phosphoglucosamine mutase | D-Glucosamine 1-phosphate <-> D-Glucosamine 6-phosphate | cytosol | 5.4.2.10 | 883156.3.1149_3.peg | -
SGAT: Stearoyl-glycerol-3-phosphate O-acyltransferase | Glycerol 3-phosphate + Stearoyl-CoA (n-C18:0CoA) -> 1-octadecanoyl-sn-glycerol 3-phosphate + CoA | cytosol | - | g.28045.CDS.1701 and (g.28045.CDS.12 or g.28045.CDS.265) | -
TDG3PACT: Tetradecanoyl-CoA(myristoyl)-glycerol-3-phosphate O-acyltransferase | Glycerol 3-phosphate + Tetradecanoyl-CoA (n-C14:0CoA) <-> 1-tetradecanoyl-sn-glycerol 3-phosphate + CoA | cytosol | - | g.28045.CDS.1701 and (g.28045.CDS.12 or g.28045.CDS.265) | -
TDPDRE: DTDP-4-Dehydrorhamnose 3, 5-Epimerase | dTDP-4-dehydro-6-deoxy-alpha-D-glucose(2-) -> dTDP-4-dehydro-6-deoxy-L-mannose(2-) | cytosol | 5.1.3.13 | - | -
TECA5S140: myristoyl-lipoteichoic acid synthesis (n=24), linked, N-acetylglucosamine substituted | Myristoyllipoteichoic acid (n=24), linked, unsubstituted + 24 UDP-N-acetyl-alpha-D-glucosamine(2-) <-> 24 H+ + Myristoyllipoteichoic acid (n=24), linked, N-acetyl-D-glucosamine + 24 UDP | cytosol | 2.7.8.- | g.28045.CDS.1477 | -
TECA5S160: palmitoyl-lipoteichoic acid synthesis (n=24), linked, N-acetylglucosamine substituted | Palmitoyllipoteichoic acid (n=24), linked, unsubstituted + 24 UDP-N-acetyl-alpha-D-glucosamine(2-) <-> 24 H+ + Palmitoyllipoteichoic acid (n=24), linked, N-acetyl-D-glucosamine + 24 UDP | cytosol | 2.7.8.- | g.28045.CDS.1477 | -
TECA5S180: stearoyl-lipoteichoic acid synthesis (n=24), linked, N-acetylglucosamine substituted | Stearoyllipoteichoic acid (n=24), linked, unsubstituted + 24 UDP-N-acetyl-alpha-D-glucosamine(2-) <-> 24 H+ + Stearoyllipoteichoic acid (n=24), linked, N-acetyl-D-glucosamine + 24 UDP | cytosol | 2.7.8.- | g.28045.CDS.1477 | -
TECA5SAI15: anteisopentadecanoyl-lipoteichoic acid synthesis (n=24), linked, N-acetylglucosamine substituted | Anteisopentadecanoyllipoteichoic acid (n=24), linked, unsubstituted + 24 UDP-N-acetyl-alpha-D-glucosamine(2-) <-> Anteisopentadecanoyllipoteichoic acid (n=24), linked, N-acetyl-D-glucosamine + 24 H+ + 24 UDP | cytosol | 2.7.8.- | g.28045.CDS.1477 | -
TECA5SAI17: anteisoheptadecanoyl-lipoteichoic acid synthesis (n=24), linked, N-acetylglucosamine substituted | Anteisoheptadecanoyllipoteichoic acid (n=24), linked, unsubstituted + 24 UDP-N-acetyl-alpha-D-glucosamine(2-) <-> Anteisoheptadecanoyllipoteichoic acid (n=24), linked, N-acetyl-D-glucosamine + 24 H+ + 24 UDP | cytosol | 2.7.8.- | g.28045.CDS.1477 | -
TECA5SI14: isotetradecanoyl-lipoteichoic acid synthesis (n=24), linked, N-acetylglucosamine substituted | Isotetradecanoyllipoteichoic acid (n=24), linked, unsubstituted + 24 UDP-N-acetyl-alpha-D-glucosamine(2-) <-> 24 H+ + Isotetradecanoyllipoteichoic acid (n=24), linked, N-acetyl-D-glucosamine + 24 UDP | cytosol | 2.7.8.- | g.28045.CDS.1477 | -
TECA5SI15: isopentadecanoyl-lipoteichoic acid synthesis (n=24), linked, N-acetylglucosamine substituted | Isopentadecanoyllipoteichoic acid (n=24), linked, unsubstituted + 24 UDP-N-acetyl-alpha-D-glucosamine(2-) <-> 24 H+ + Isopentadecanoyllipoteichoic acid (n=24), linked, N-acetyl-D-glucosamine + 24 UDP | cytosol | 2.7.8.- | g.28045.CDS.1477 | -
TECA5SI16: isohexadecanoyl-lipoteichoic acid synthesis (n=24), linked, N-acetylglucosamine substituted | Isohexadecanoyllipoteichoic acid (n=24), linked, unsubstituted + 24 UDP-N-acetyl-alpha-D-glucosamine(2-) <-> 24 H+ + Isohexadecanoyllipoteichoic acid (n=24), linked, N-acetyl-D-glucosamine + 24 UDP | cytosol | 2.7.8.- | g.28045.CDS.1477 | -
TECA5SI17: isoheptadecanoyl-lipoteichoic acid synthesis (n=24), linked, N-acetylglucosamine substituted | Isoheptadecanoyllipoteichoic acid (n=24), linked, unsubstituted + 24 UDP-N-acetyl-alpha-D-glucosamine(2-) <-> 24 H+ + Isoheptadecanoyllipoteichoic acid (n=24), linked, N-acetyl-D-glucosamine + 24 UDP | cytosol | 2.7.8.- | g.28045.CDS.1477 | -
TECAAE: Teichoic acid D-alanine substituted export | Peptidoglycan polymer (n-1 subunits) + Prenol-45n teichoic acid-alanine substituted <-> glycerol teichoic acid (n=45), linked, D-ala substituted + Undecaprenyl phosphate | cytosol | - | unknown gene and g.28045.CDS.412 | -
ACGAMT: UDP-N-acetylglucosamine:undecaprenylphosphate N-acetylglucosamine -1-phosphate transferase | UDP-N-acetyl-alpha-D-glucosamine(2-) + Undecaprenyl phosphate -> UMP + Undecaprenyl diphospho N-acetyl-glucosamine | cytosol | 2.7.8.33 | g.28045.CDS.1477 | -
PAPPT2: phospho-N-acetylmuramoyl-pentapeptide-transferase (gamma-glutamate) | UDP-N-acetylmuramoyl-L-alanyl-gamma-D-glutamyl-L-lysyl-D-alanyl-D-alanine + Undecaprenyl phosphate -> Undecaprenyl-diphospho-N-acetylmuramoyl-L-alanyl-gamma-D-glutamyl-L-lysyl-D-alanyl-D-alanine + UMP | cytosol | 2.7.8.13 | g.28045.CDS.877 | -
UAGPT2: UDP-N-acetylglucosamine-N-acetylmuramyl-(pentapeptide)pyrophosphoryl-undecaprenol N-acetylglucosamine transferase | Undecaprenyl-diphospho-N-acetylmuramoyl-L-alanyl-gamma-D-glutamyl-L-lysyl-D-alanyl-D-alanine + UDP-N-acetyl-alpha-D-glucosamine(2-) -> H+ + Undecaprenyl-diphospho-N-acetylmuramoyl-(N-acetylglucosamine)-L-alanyl-gamma-D-glutamyl-L-lysyl-D-alanyl-D-alanine + UDP | cytosol | 2.4.1.227 | g.28045.CDS.110 | -
PAPPT3: phospho-N-acetylmuramoyl-pentapeptide-transferase (meso-2,6-diaminopimelate) | Undecaprenyl phosphate + UDP-N-acetylmuramoyl-L-alanyl-D-glutamyl-meso-2,6-diaminopimeloyl-D-alanyl-D-alanine -> Undecaprenyl-diphospho-N-acetylmuramoyl-L-alanyl-D-glutamyl-meso-2,6-diaminopimeloyl-D-alanyl-D-alanine + UMP | cytosol | 2.7.8.13 | g.28045.CDS.877 | -
UAGPT3: UDP-N-acetylglucosamine-N-acetylmuramyl-(pentapeptide)pyrophosphoryl-undecaprenol N-acetylglucosamine transferase | UDP-N-acetyl-alpha-D-glucosamine(2-) + Undecaprenyl-diphospho-N-acetylmuramoyl-L-alanyl-D-glutamyl-meso-2,6-diaminopimeloyl-D-alanyl-D-alanine -> H+ + Undecaprenyl-diphospho-N-acetylmuramoyl-(N-acetylglucosamine)-L-ala-D-glu-meso-2,6-diaminopimeloyl-D-ala-D-ala + UDP | cytosol | 2.4.1.227 | g.28045.CDS.110 | -
PEPGLY: Peptidoglycan subunit synthesis | Peptidoglycan polymer (n-1 subunits) + H+ + Undecaprenyl-diphospho-N-acetylmuramoyl-(N-acetylglucosamine)-L-ala-D-glu-meso-2,6-diaminopimeloyl-D-ala-D-ala -> Peptidoglycan polymer (n subunits) + CO2 + Undecaprenyl diphosphate | cytosol | - | g.28045.CDS.1934 or g.28045.CDS.1217 | -
UDCPDP: undecaprenyl-diphosphatase | H2O + Undecaprenyl diphosphate -> H+ + phosphate + Undecaprenyl phosphate | cytosol | 3.6.1.27 | g.28045.CDS.1201 | -
TECAGE: Teichoic acid glucose substituted export | Peptidoglycan polymer (n-1 subunits) + Prenol-45n teichoic acid-glucose substituted <-> glycerol teichoic acid (n=45), linked, glucose substituted + Undecaprenyl phosphate | cytosol | - | g.28045.CDS.412 and unknown gene | -
TECAUE: Teichoic acid unsubstituted export | Peptidoglycan polymer (n-1 subunits) + Prenol-45n teichoic acid <-> glycerol teichoic acid (n=45), linked, unsubstituted + Undecaprenyl phosphate | cytosol | - | g.28045.CDS.412 and unknown gene | -
UAPGR: UDP-N-acetylenolpyruvoylglucosamine reductase | H+ + NADPH + UDP-N-acetyl-3-O-(1-carboxyvinyl)-D-glucosamine -> NADP+ + UDP-N-acetylmuramate | cytosol | 1.1.1.158 | g.28045.CDS.484 | -
UAMAS: UDP-N-acetylmuramoyl-L-alanine synthetase | L-alanine + ATP + UDP-N-acetylmuramate -> ADP + H+ + phosphate + UDP-N-acetylmuramoyl-L-alanine | cytosol | 6.3.2.8 | g.28045.CDS.147 | -
UAMAGS: UDP-N-acetylmuramoyl-L-alanyl-D-glutamate synthetase | ATP + D-Glutamate + UDP-N-acetylmuramoyl-L-alanine -> ADP + H+ + phosphate + UDP-N-acetylmuramoyl-L-alanyl-D-glutamate | cytosol | 6.3.2.9 | g.28045.CDS.216 | -
UAAGDS: UDP-N-acetylmuramoyl-L-alanyl-D-glutamyl-meso-2,6-diaminopimelate synthetase | meso-2,6-Diaminoheptanedioate + ATP + UDP-N-acetylmuramoyl-L-alanyl-D-glutamate -> ADP + H+ + phosphate + UDP-N-acetylmuramoyl-L-alanyl-D-gamma-glutamyl-meso-2,6-diaminopimelate | cytosol | 6.3.2.13 | g.28045.CDS.555 | -
UGMDDS: UDP-N-acetylmuramoyl-L-alanyl-D-glutamyl-meso-2,6-diaminopimeloyl-D-alanyl-D-alanine synthetase | D-Alanyl-D-alanine + ATP + UDP-N-acetylmuramoyl-L-alanyl-D-gamma-glutamyl-meso-2,6-diaminopimelate -> ADP + H+ + phosphate + UDP-N-acetylmuramoyl-L-alanyl-D-glutamyl-meso-2,6-diaminopimeloyl-D-alanyl-D-alanine | cytosol | 6.3.2.15 | g.28045.CDS.506 | -
UDCPDPS: Undecaprenyl diphosphate synthase | Farnesyl diphosphate + 8 Isopentenyl diphosphate -> 8 Diphosphate + Undecaprenyl diphosphate | cytosol | 2.5.1.31 | g.28045.CDS.1466 | -
URFGTT | 2-Octaprenyl-6-methoxy-1,4-benzoquinone + S-Adenosyl-L-methionine -> 2-Octaprenyl-3-methyl-6-methoxy-1,4-benzoquinone + S-Adenosyl-L-homocysteine + H+ | cytosol | 2.1.1.- | 883156.3.4_13.peg | -